DNA replication in Anthoscopus minutus

Class: Genetic information processing. Proteins placed by automatic annotation (unreviewed entries).

Member: ribonucleoside-diphosphate reductase (EC 1.17.4.1). Genes: Rrm1_1 (ANTMIN_R13532, A0A7L2EMB8)
  a 2'-deoxyribonucleoside 5'-diphosphate + [thioredoxin]-disulfide + H2O = a ribonucleoside 5'-diphosphate + [thioredoxin]-dithiol [RHEA:23252]
